Glycerol degradation via glycerol kinase pathway in Burkholderia paludis

Class: Polyol metabolism. Proteins placed by automatic annotation (unreviewed entries).

Sub-pathway: sn-glycerol 3-phosphate from glycerol
Step 1 of 1: glycerol kinase (EC 2.7.1.30). Genes: glpK (BPA30113_05729, A0A6J5EJ02)
  glycerol + ATP = sn-glycerol 3-phosphate + ADP + H(+) [RHEA:21644]
